Regulon: Migut.F00357 targets
Species: Mimulus guttatus
Database: PlantRegMap
Method: promoter scan with the factor's binding motif, no further support

Genes with the motif in their promoter (898):
Migut.A00015, Migut.A00042, Migut.A00100, Migut.A00116, Migut.A00211, Migut.A00212, Migut.A00220, Migut.A00230, Migut.A00264, Migut.A00290, Migut.A00325, Migut.A00350, Migut.A00398, Migut.A00420, Migut.A00445, Migut.A00448, Migut.A00463, Migut.A00518, Migut.A00520, Migut.A00601, Migut.A00608, Migut.A00674, Migut.A00735, Migut.A00776, Migut.A00795,
Migut.A00826, Migut.A00829, Migut.A00830, Migut.A00836, Migut.A00848, Migut.A00862, Migut.A00874, Migut.A00960, Migut.A00985, Migut.A01058, Migut.A01139, Migut.A01166, Migut.A01169, Migut.B00017, Migut.B00079, Migut.B00096, Migut.B00162, Migut.B00187, Migut.B00218, Migut.B00234, Migut.B00300, Migut.B00353, Migut.B00382, Migut.B00383, Migut.B00424,
Migut.B00442, Migut.B00507, Migut.B00535, Migut.B00541, Migut.B00543, Migut.B00547, Migut.B00571, Migut.B00597, Migut.B00620, Migut.B00735, Migut.B00744, Migut.B00746, Migut.B00760, Migut.B00778, Migut.B00819, Migut.B00887, Migut.B00893, Migut.B00984, Migut.B00990, Migut.B01024, Migut.B01088, Migut.B01140, Migut.B01164, Migut.B01181, Migut.B01278,
Migut.B01293, Migut.B01302, Migut.B01304, Migut.B01324, Migut.B01341, Migut.B01347, Migut.B01362, Migut.B01377, Migut.B01381, Migut.B01423, Migut.B01437, Migut.B01496, Migut.B01501, Migut.B01518, Migut.B01556, Migut.B01562, Migut.B01606, Migut.B01646, Migut.B01669, Migut.B01683, Migut.B01685, Migut.B01713, Migut.B01721, Migut.B01734, Migut.B01749,
Migut.B01825, Migut.B01848, Migut.B01868, Migut.B01877, Migut.C00042, Migut.C00072, Migut.C00144, Migut.C00168, Migut.C00192, Migut.C00211, Migut.C00230, Migut.C00262, Migut.C00330, Migut.C00344, Migut.C00374, Migut.C00381, Migut.C00456, Migut.C00469, Migut.C00513, Migut.C00535, Migut.C00566, Migut.C00575, Migut.C00585, Migut.C00591, Migut.C00596,
Migut.C00597, Migut.C00667, Migut.C00681, Migut.C00682, Migut.C00713, Migut.C00722, Migut.C00724, Migut.C00725, Migut.C00729, Migut.C00808, Migut.C00928, Migut.C00997, Migut.C01039, Migut.C01112, Migut.C01159, Migut.C01169, Migut.C01215, Migut.C01241, Migut.C01271, Migut.C01280, Migut.C01326, Migut.C01332, Migut.C01378, Migut.D00048, Migut.D00049,
Migut.D00358, Migut.D00449, Migut.D00468, Migut.D00510, Migut.D00532, Migut.D00668, Migut.D00712, Migut.D00787, Migut.D00792, Migut.D00806, Migut.D00811, Migut.D00848, Migut.D00872, Migut.D00953, Migut.D00964, Migut.D00989, Migut.D01032, Migut.D01052, Migut.D01060, Migut.D01078, Migut.D01102, Migut.D01130, Migut.D01152, Migut.D01194, Migut.D01203,
Migut.D01488, Migut.D01526, Migut.D01531, Migut.D01686, Migut.D01695, Migut.D01804, Migut.D01824, Migut.D01935, Migut.D01981, Migut.D02040, Migut.D02048, Migut.D02133, Migut.D02182, Migut.D02193, Migut.D02209, Migut.D02382, Migut.D02477, Migut.D02486, Migut.D02491, Migut.D02510, Migut.D02533, Migut.D02534, Migut.D02595, Migut.E00090, Migut.E00093,
Migut.E00103, Migut.E00120, Migut.E00152, Migut.E00180, Migut.E00191, Migut.E00192, Migut.E00211, Migut.E00222, Migut.E00233, Migut.E00321, Migut.E00360, Migut.E00365, Migut.E00414, Migut.E00419, Migut.E00422, Migut.E00435, Migut.E00467, Migut.E00469, Migut.E00528, Migut.E00558, Migut.E00570, Migut.E00592, Migut.E00650, Migut.E00652, Migut.E00657,
Migut.E00675, Migut.E00693, Migut.E00708, Migut.E00757, Migut.E00969, Migut.E00992, Migut.E01097, Migut.E01159, Migut.E01201, Migut.E01216, Migut.E01227, Migut.E01230, Migut.E01233, Migut.E01282, Migut.E01285, Migut.E01341, Migut.E01351, Migut.E01360, Migut.E01366, Migut.E01376, Migut.E01433, Migut.E01491, Migut.E01494, Migut.E01496, Migut.E01517,
Migut.E01539, Migut.E01570, Migut.E01578, Migut.E01638, Migut.E01764, Migut.E01772, Migut.E01773, Migut.E01778, Migut.E01798, Migut.E01806, Migut.F00086, Migut.F00119, Migut.F00168, Migut.F00169, Migut.F00273, Migut.F00288, Migut.F00351, Migut.F00372, Migut.F00420, Migut.F00424, Migut.F00461, Migut.F00478, Migut.F00479, Migut.F00495, Migut.F00498,
Migut.F00503, Migut.F00540, Migut.F00548, Migut.F00552, Migut.F00553, Migut.F00560, Migut.F00586, Migut.F00673, Migut.F00674, Migut.F00703, Migut.F00745, Migut.F00767, Migut.F00785, Migut.F00806, Migut.F00822, Migut.F00832, Migut.F00845, Migut.F00855, Migut.F00864, Migut.F00908, Migut.F00909, Migut.F00910, Migut.F00935, Migut.F00982, Migut.F00991,
Migut.F01012, Migut.F01024, Migut.F01033, Migut.F01035, Migut.F01073, Migut.F01075, Migut.F01076, Migut.F01078, Migut.F01079, Migut.F01082, Migut.F01152, Migut.F01153, Migut.F01357, Migut.F01379, Migut.F01461, Migut.F01517, Migut.F01518, Migut.F01538, Migut.F01552, Migut.F01578, Migut.F01580, Migut.F01645, Migut.F01658, Migut.F01676, Migut.F01677,
Migut.F01697, Migut.F01703, Migut.F01712, Migut.F01766, Migut.F01771, Migut.F01774, Migut.F01785, Migut.F01855, Migut.F01869, Migut.F01875, Migut.F01893, Migut.F01900, Migut.F01905, Migut.F01981, Migut.F02028, Migut.F02092, Migut.F02130, Migut.G00110, Migut.G00117, Migut.G00118, Migut.G00133, Migut.G00152, Migut.G00153, Migut.G00189, Migut.G00247,
Migut.G00249, Migut.G00254, Migut.G00312, Migut.G00319, Migut.G00332, Migut.G00334, Migut.G00351, Migut.G00381, Migut.G00406, Migut.G00462, Migut.G00470, Migut.G00474, Migut.G00489, Migut.G00499, Migut.G00518, Migut.G00560, Migut.G00668, Migut.G00711, Migut.G00719, Migut.G00746, Migut.G00778, Migut.G00810, Migut.G00827, Migut.G00836, Migut.G00883,
Migut.G00897, Migut.G00993, Migut.G00996, Migut.G00998, Migut.G01019, Migut.G01026, Migut.G01038, Migut.G01069, Migut.G01096, Migut.G01186, Migut.G01197, Migut.G01198, Migut.G01300, Migut.G01329, Migut.H00095, Migut.H00151, Migut.H00152, Migut.H00156, Migut.H00178, Migut.H00224, Migut.H00243, Migut.H00276, Migut.H00292, Migut.H00312, Migut.H00336,
Migut.H00406, Migut.H00453, Migut.H00455, Migut.H00559, Migut.H00595, Migut.H00617, Migut.H00630, Migut.H00678, Migut.H00791, Migut.H00805, Migut.H00820, Migut.H00900, Migut.H00970, Migut.H00973, Migut.H00997, Migut.H01031, Migut.H01112, Migut.H01132, Migut.H01180, Migut.H01213, Migut.H01231, Migut.H01274, Migut.H01289, Migut.H01320, Migut.H01372,
Migut.H01377, Migut.H01423, Migut.H01431, Migut.H01432, Migut.H01448, Migut.H01459, Migut.H01467, Migut.H01470, Migut.H01472, Migut.H01491, Migut.H01528, Migut.H01530, Migut.H01532, Migut.H01535, Migut.H01584, Migut.H01593, Migut.H01594, Migut.H01607, Migut.H01608, Migut.H01639, Migut.H01641, Migut.H01656, Migut.H01669, Migut.H01684, Migut.H01709,
Migut.H01718, Migut.H01720, Migut.H01749, Migut.H01768, Migut.H01770, Migut.H01794, Migut.H01825, Migut.H01830, Migut.H01845, Migut.H01846, Migut.H01861, Migut.H01865, Migut.H01909, Migut.H01932, Migut.H01946, Migut.H01986, Migut.H02007, Migut.H02011, Migut.H02066, Migut.H02071, Migut.H02079, Migut.H02086, Migut.H02089, Migut.H02097, Migut.H02099,
Migut.H02109, Migut.H02172, Migut.H02206, Migut.H02233, Migut.H02282, Migut.H02348, Migut.H02375, Migut.H02412, Migut.H02452, Migut.H02499, Migut.H02534, Migut.I00019, Migut.I00023, Migut.I00050, Migut.I00087, Migut.I00109, Migut.I00117, Migut.I00118, Migut.I00125, Migut.I00128, Migut.I00159, Migut.I00212, Migut.I00269, Migut.I00277, Migut.I00281,
Migut.I00288, Migut.I00368, Migut.I00390, Migut.I00434, Migut.I00449, Migut.I00474, Migut.I00476, Migut.I00488, Migut.I00496, Migut.I00499, Migut.I00518, Migut.I00530, Migut.I00546, Migut.I00565, Migut.I00644, Migut.I00732, Migut.I00751, Migut.I00790, Migut.I00791, Migut.I00801, Migut.I00810, Migut.I00812, Migut.I00816, Migut.I00840, Migut.I00852,
Migut.I00855, Migut.I00864, Migut.I00885, Migut.I00886, Migut.I00891, Migut.I00892, Migut.I00895, Migut.I00924, Migut.I00939, Migut.I00940, Migut.I00941, Migut.I00942, Migut.I00955, Migut.I01003, Migut.I01076, Migut.I01102, Migut.I01152, Migut.I01166, Migut.I01181, Migut.J00100, Migut.J00303, Migut.J00308, Migut.J00330, Migut.J00371, Migut.J00398,
Migut.J00404, Migut.J00434, Migut.J00512, Migut.J00513, Migut.J00517, Migut.J00550, Migut.J00623, Migut.J00625, Migut.J00629, Migut.J00631, Migut.J00633, Migut.J00634, Migut.J00648, Migut.J00649, Migut.J00685, Migut.J00697, Migut.J00708, Migut.J00741, Migut.J00746, Migut.J00757, Migut.J00776, Migut.J00864, Migut.J00919, Migut.J00948, Migut.J00961,
Migut.J00972, Migut.J00973, Migut.J01009, Migut.J01069, Migut.J01125, Migut.J01278, Migut.J01313, Migut.J01320, Migut.J01321, Migut.J01324, Migut.J01355, Migut.J01407, Migut.J01420, Migut.J01440, Migut.J01454, Migut.J01473, Migut.J01492, Migut.J01504, Migut.J01533, Migut.J01559, Migut.J01568, Migut.J01588, Migut.J01594, Migut.J01626, Migut.J01655,
Migut.J01690, Migut.J01712, Migut.J01751, Migut.J01761, Migut.J01765, Migut.J01793, Migut.J01796, Migut.J01824, Migut.J01873, Migut.J01877, Migut.K00056, Migut.K00068, Migut.K00077, Migut.K00082, Migut.K00093, Migut.K00113, Migut.K00120, Migut.K00139, Migut.K00170, Migut.K00171, Migut.K00227, Migut.K00301, Migut.K00311, Migut.K00317, Migut.K00434,
Migut.K00448, Migut.K00450, Migut.K00487, Migut.K00495, Migut.K00500, Migut.K00506, Migut.K00522, Migut.K00535, Migut.K00537, Migut.K00538, Migut.K00542, Migut.K00570, Migut.K00599, Migut.K00600, Migut.K00612, Migut.K00692, Migut.K00696, Migut.K00700, Migut.K00775, Migut.K00794, Migut.K00795, Migut.K00862, Migut.K00867, Migut.K00878, Migut.K00880,
Migut.K00914, Migut.K00925, Migut.K00941, Migut.K00961, Migut.K01013, Migut.K01037, Migut.K01065, Migut.K01110, Migut.K01324, Migut.K01343, Migut.K01351, Migut.K01362, Migut.K01381, Migut.K01404, Migut.K01442, Migut.K01504, Migut.L00066, Migut.L00126, Migut.L00129, Migut.L00133, Migut.L00142, Migut.L00218, Migut.L00284, Migut.L00296, Migut.L00307,
Migut.L00316, Migut.L00330, Migut.L00367, Migut.L00378, Migut.L00399, Migut.L00408, Migut.L00692, Migut.L00767, Migut.L00968, Migut.L00990, Migut.L01042, Migut.L01115, Migut.L01151, Migut.L01158, Migut.L01173, Migut.L01196, Migut.L01240, Migut.L01292, Migut.L01375, Migut.L01432, Migut.L01482, Migut.L01519, Migut.L01521, Migut.L01543, Migut.L01544,
Migut.L01572, Migut.L01573, Migut.L01581, Migut.L01633, Migut.L01634, Migut.L01654, Migut.L01703, Migut.L01727, Migut.L01753, Migut.L01755, Migut.L01766, Migut.L01880, Migut.L01943, Migut.L02010, Migut.L02036, Migut.M00009, Migut.M00010, Migut.M00062, Migut.M00073, Migut.M00081, Migut.M00082, Migut.M00084, Migut.M00096, Migut.M00100, Migut.M00111,
Migut.M00194, Migut.M00252, Migut.M00275, Migut.M00285, Migut.M00294, Migut.M00361, Migut.M00399, Migut.M00417, Migut.M00426, Migut.M00473, Migut.M00612, Migut.M00625, Migut.M00711, Migut.M00766, Migut.M00865, Migut.M00907, Migut.M01040, Migut.M01048, Migut.M01066, Migut.M01084, Migut.M01118, Migut.M01131, Migut.M01188, Migut.M01245, Migut.M01367,
Migut.M01398, Migut.M01489, Migut.M01509, Migut.M01519, Migut.M01627, Migut.M01737, Migut.M01738, Migut.M01773, Migut.M01780, Migut.M01826, Migut.M01903, Migut.M01918, Migut.M01952, Migut.M01980, Migut.M02032, Migut.N00113, Migut.N00116, Migut.N00117, Migut.N00118, Migut.N00130, Migut.N00238, Migut.N00294, Migut.N00300, Migut.N00310, Migut.N00373,
Migut.N00429, Migut.N00503, Migut.N00521, Migut.N00522, Migut.N00530, Migut.N00556, Migut.N00562, Migut.N00573, Migut.N00576, Migut.N00580, Migut.N00589, Migut.N00656, Migut.N00699, Migut.N00713, Migut.N00773, Migut.N00785, Migut.N00811, Migut.N00813, Migut.N00814, Migut.N00834, Migut.N00842, Migut.N00880, Migut.N00888, Migut.N00909, Migut.N00947,
Migut.N01008, Migut.N01020, Migut.N01026, Migut.N01048, Migut.N01077, Migut.N01093, Migut.N01111, Migut.N01129, Migut.N01173, Migut.N01192, Migut.N01207, Migut.N01215, Migut.N01263, Migut.N01332, Migut.N01334, Migut.N01383, Migut.N01440, Migut.N01448, Migut.N01461, Migut.N01475, Migut.N01485, Migut.N01592, Migut.N01623, Migut.N01630, Migut.N01675,
Migut.N01681, Migut.N01704, Migut.N01801, Migut.N01816, Migut.N01832, Migut.N01848, Migut.N01868, Migut.N01869, Migut.N01908, Migut.N01909, Migut.N01916, Migut.N02000, Migut.N02011, Migut.N02197, Migut.N02199, Migut.N02203, Migut.N02211, Migut.N02234, Migut.N02258, Migut.N02276, Migut.N02308, Migut.N02339, Migut.N02404, Migut.N02470, Migut.N02585,
Migut.N02591, Migut.N02648, Migut.N02684, Migut.N02687, Migut.N02712, Migut.N02715, Migut.N02742, Migut.N02749, Migut.N02763, Migut.N02798, Migut.N02828, Migut.N02857, Migut.N02878, Migut.N02884, Migut.N02911, Migut.N02913, Migut.N02936, Migut.N02968, Migut.N03003, Migut.N03004, Migut.N03005, Migut.N03050, Migut.N03051, Migut.N03118, Migut.N03124,
Migut.N03128, Migut.N03134, Migut.N03136, Migut.N03152, Migut.N03283, Migut.N03294, Migut.O00091, Migut.O00092, Migut.O00111, Migut.O00129, Migut.O00154, Migut.O00160, Migut.O00212, Migut.O00226, Migut.O00305, Migut.O00332, Migut.O00635, Migut.O00647, Migut.O00659, Migut.O00746, Migut.O00848, Migut.O00921, Migut.O00945
